# Carbohydrate metabolism > starch metabolism > degradation > hydrolysis and phosphorolysis > plastidial alpha-glucan phosphorylase

Organism: Asparagus officinalis
Source: MapMan bin assignment (PLAZA 5.0)

Genes assigned to this bin (1):
- evm.TU.AsparagusV1_Unassigned.34.V1.1

Identifier: 3.2.3.3.4
Parent bin: Carbohydrate metabolism > starch metabolism > degradation > hydrolysis and phosphorolysis
